Arginine and proline metabolism in Massilia putida 6NM 7T
Subsystem of EMBL GEMs Massilia putida 6NM 7T, a genome-scale metabolic model of Massilia putida 6NM 7T. It holds 34 reactions and 42 genes.
The model file names no subsystems; reactions are grouped by the subsystem or pathway that their identifiers have in BiGG, VMH, KEGG or MetaCyc, so a group may be only a fragment of its pathway.

1. Acetylornithine deacetylase (ACODA), EC 3.5.1.16
   N2-Acetyl-L-ornithine + H2O -> Acetate + Ornithine  (cytosol)
   Genes: WP_075791778.1

2. Ornithine carbamoyltransferase (OCBT), EC 2.1.3.3
   Carbamoyl phosphate + Ornithine <-> L-Citrulline + H+ + Phosphate  (cytosol)
   Genes: WP_075795377.1

3. Argininosuccinate synthase (ARGSS), EC 6.3.4.5
   L-Aspartate + ATP + L-Citrulline -> AMP + N(omega)-(L-Arginino)succinate + H+ + Diphosphate  (cytosol)
   Genes: WP_075795376.1

4. Argininosuccinate lyase (ARGSL), EC 4.3.2.1
   N(omega)-(L-Arginino)succinate <-> L-Arginine + Fumarate  (cytosol)
   Genes: WP_075793344.1

5. Arginine decarboxylase (ARGDC), EC 4.1.1.19
   L-Arginine + H+ -> Agmatine + CO2  (cytosol)
   Genes: WP_075796127.1

6. Agmatinase (AGMT), EC 3.5.3.11
   Agmatine + H2O -> Putrescine + Urea  (cytosol)
   Genes: WP_075791614.1

7. Putrescine Transaminase (PTRCTA), EC 2.6.1.82
   2-Oxoglutarate + Putrescine -> 4-Aminobutanal + L-Glutamate  (cytosol)

8. Aminobutyraldehyde dehydrogenase (ABUTD), EC 1.2.1.3
   4-Aminobutanal + H2O + Nicotinamide adenine dinucleotide -> 4-Aminobutanoate + 2 H+ + Nicotinamide adenine dinucleotide - reduced  (cytosol)
   Genes: WP_075790697.1 or WP_075790851.1

9. 4-aminobutyrate transaminase (ABTA), EC 2.6.1.19
   4-Aminobutanoate + 2-Oxoglutarate -> L-Glutamate + Succinic semialdehyde  (cytosol)
   Genes: WP_075791794.1 or WP_075792945.1

10. N-acetylglutamate synthase (ACGS), EC 2.3.1.1
   Acetyl-CoA + L-Glutamate -> N-Acetyl-L-glutamate + Coenzyme A + H+  (cytosol)
   Genes: WP_075792823.1 or WP_075794753.1

11. Acetylglutamate kinase (ACGK), EC 2.7.2.8
   N-Acetyl-L-glutamate + ATP -> N-Acetyl-L-glutamyl 5-phosphate + ADP  (cytosol)
   Genes: WP_075793975.1

12. N-acetyl-g-glutamyl-phosphate reductase (AGPR), EC 1.2.1.38
   N-Acetyl-L-glutamate 5-semialdehyde + Nicotinamide adenine dinucleotide phosphate + Phosphate <-> N-Acetyl-L-glutamyl 5-phosphate + H+ + Nicotinamide adenine dinucleotide phosphate - reduced  (cytosol)
   Genes: WP_075794589.1

13. Acetylornithine transaminase (ACOTA), EC 2.6.1.11
   N2-Acetyl-L-ornithine + 2-Oxoglutarate <-> N-Acetyl-L-glutamate 5-semialdehyde + L-Glutamate  (cytosol)
   Genes: WP_075793586.1

14. N-acetylornithine deacetylase (NACODA)
   N-Acetyl-L-glutamate 5-semialdehyde + H2O -> Acetate + L-Glutamate 5-semialdehyde  (cytosol)
   Genes: WP_075791778.1

15. L-glutamate 5-semialdehyde dehydratase (spontaneous) (G5SADs)
   L-Glutamate 5-semialdehyde -> 1-Pyrroline-5-carboxylate + H+ + H2O  (cytosol)
   Genes: none (spontaneous)

16. 1-pyrroline-5-carboxylate dehydrogenase (P5CD), EC 1.5.1.12
   1-Pyrroline-5-carboxylate + 2 H2O + Nicotinamide adenine dinucleotide -> L-Glutamate + H+ + Nicotinamide adenine dinucleotide - reduced  (cytosol)
   Genes: WP_075793947.1

17. Glutamate 5-kinase (GLU5K), EC 2.7.2.11
   ATP + L-Glutamate -> ADP + L-Glutamate 5-phosphate  (cytosol)
   Genes: WP_075794853.1

18. Glutamate-5-semialdehyde dehydrogenase (G5SD), EC 1.2.1.41
   L-Glutamate 5-phosphate + H+ + Nicotinamide adenine dinucleotide phosphate - reduced -> L-Glutamate 5-semialdehyde + Nicotinamide adenine dinucleotide phosphate + Phosphate  (cytosol)
   Genes: WP_075793518.1

19. Pyrroline-5-carboxylate reductase (P5CR), EC 1.5.1.2
   1-Pyrroline-5-carboxylate + 2 H+ + Nicotinamide adenine dinucleotide phosphate - reduced -> Nicotinamide adenine dinucleotide phosphate + L-Proline  (cytosol)
   Genes: WP_075794646.1

20. Proline dehydrogenase (PROD2), EC 1.5.99.8
   Flavin adenine dinucleotide oxidized + L-Proline -> 1-Pyrroline-5-carboxylate + Flavin adenine dinucleotide reduced + H+  (cytosol)
   Genes: WP_075793947.1

21. Succinate-semialdehyde dehydrogenase (NAD) (SSALx), EC 1.2.1.24
   H2O + Nicotinamide adenine dinucleotide + Succinic semialdehyde -> 2 H+ + Nicotinamide adenine dinucleotide - reduced + Succinate  (cytosol)
   Genes: WP_075791795.1 or WP_075793633.1

22. Succinate-semialdehyde dehydrogenase (NADP) (SSALy), EC 1.2.1.79
   H2O + Nicotinamide adenine dinucleotide phosphate + Succinic semialdehyde -> 2 H+ + Nicotinamide adenine dinucleotide phosphate - reduced + Succinate  (cytosol)
   Genes: WP_075791795.1 or WP_075792186.1 or WP_075793483.1 or WP_075794516.1 or WP_075795058.1

23. L Arginine pyruvate transaminase (ARUH), EC 2.6.1.84
   L-Arginine + Pyruvate <-> L-Alanine + 2-Oxoarginine  (cytosol)
   Genes: WP_075794358.1

24. Oxoarginine decarboxylase (OARGDC), EC 4.1.1.75
   H+ + 2-Oxoarginine -> CO2 + 4-Guanidinobutanal  (cytosol)
   Genes: WP_075792204.1

25. 4 Guanidinobutanoate (GDBTALDH), EC 1.2.1.54
   H2O + Nicotinamide adenine dinucleotide + 4-Guanidinobutanal -> 2 H+ + Nicotinamide adenine dinucleotide - reduced + 4 Guanidinobutanoate  (cytosol)
   Genes: WP_075793479.1

26. 4-Guanidinobutanoate amidinohydrolase (GUDBUTNAH), EC 3.5.3.7
   H2O + 4 Guanidinobutanoate -> 4-Aminobutanoate + Urea  (cytosol)
   Genes: WP_075791797.1

27. Arginine succinyltransferase (AST), EC 2.3.1.109
   L-Arginine + Succinyl-CoA -> Coenzyme A + H+ + N2-Succinyl-L-arginine  (cytosol)
   Genes: WP_075793570.1 or WP_075793584.1 or (WP_075793570.1 and WP_075793585.1)

28. Succinylarginine dihydrolase (SADH), EC 3.5.3.23
   2 H+ + 2 H2O + N2-Succinyl-L-arginine -> CO2 + 2 Ammonium + N2-Succinyl-L-ornithine  (cytosol)
   Genes: WP_075793572.1 or WP_075793582.1 or WP_075793586.1

29. Succinylornithine transaminase (SOTA), EC 2.6.1.81
   2-Oxoglutarate + N2-Succinyl-L-ornithine -> L-Glutamate + N2-Succinyl-L-glutamate 5-semialdehyde  (cytosol)
   Genes: WP_075793586.1

30. Succinylglutamic semialdehyde dehydrogenase (SGSAD), EC 1.2.1.71
   H2O + Nicotinamide adenine dinucleotide + N2-Succinyl-L-glutamate 5-semialdehyde -> 2 H+ + Nicotinamide adenine dinucleotide - reduced + N2-Succinyl-L-glutamate  (cytosol)
   Genes: WP_075793571.1 or WP_075793583.1

31. Succinylglutamate desuccinylase (SGDS), EC 3.5.1.96
   H2O + N2-Succinyl-L-glutamate -> L-Glutamate + Succinate  (cytosol)
   Genes: WP_075793580.1

32. Ornithine cyclodeaminase (ORNCD), EC 4.3.1.12
   Ornithine -> Ammonium + L-Proline  (cytosol)
   Genes: WP_083685442.1

33. Aminopeptidase (pro-gly) (AMPTASEPG)
   H2O + L-Prolinylglycine -> Glycine + L-Proline  (cytosol)
   Genes: WP_075793139.1 or WP_075795348.1

34. Carbamoyl-phosphate synthase (glutamine-hydrolysing) (CBPS), EC 6.3.5.5
   2 ATP + L-Glutamine + H2O + Bicarbonate -> 2 ADP + Carbamoyl phosphate + L-Glutamate + 2 H+ + Phosphate  (cytosol)
   Genes: WP_075795594.1 or WP_075795595.1 or (WP_075795594.1 and WP_075795595.1)

Genes: WP_075791794.1, WP_075792945.1, WP_075790697.1, WP_075790851.1, WP_075793975.1, WP_075792823.1, WP_075794753.1, WP_075791778.1, WP_075793586.1, WP_075791614.1, WP_075794589.1, WP_075793139.1, WP_075795348.1, WP_075796127.1, WP_075793344.1, WP_075795376.1, WP_075794358.1, WP_075793570.1, WP_075793584.1, WP_075793585.1, WP_075795594.1, WP_075795595.1, WP_075793518.1, WP_075793479.1, WP_075794853.1, WP_075791797.1, WP_075792204.1, WP_075795377.1, WP_083685442.1, WP_075793947.1, WP_075794646.1, WP_075793572.1, WP_075793582.1, WP_075793580.1, WP_075793571.1, WP_075793583.1, WP_075791795.1, WP_075793633.1, WP_075792186.1, WP_075793483.1, WP_075794516.1, WP_075795058.1